Mycolic acid biosynthesis - Ehrlichia sennetsu
KEGG pathway nse00074
Organism: Ehrlichia sennetsu (Prokaryotes > Bacteria > Alphaproteobacteria > Ehrlichia)
Derived from the reference map by orthology, which does not show that the pathway is active here.
Class: Metabolism > Lipid metabolism

Mycolic acids are alpha-alkyl, beta-hydroxy long-chain fatty acids, which are essential components of the cell walls of mycobacteria and related bacteria such as Nocardia and Rhodococcus. The structures of mycolic acids are composed of a meromycolic chain and an alpha-branch. Functional groups and carbon chain lengths vary depending on the genus, species and strain levels of bacteria. Corynebacteria also synthesize mycolic acids, called corynomycolic acids, which are shorter and less modified than mycobacterial mycolic acids. In mycobacteria, the biosynthetic pathway starts with de novo synthesis and elongation of fatty acids by FAS I and FAS II, respectively. FAS II products undergo further elongation, desaturation and modification to produce meromycolic acids, while carboxylation of very-long-chain acyl-CoA further elongated by FAS I yields carboxyacyl-CoA (alpha-branch). Mycolic beta-ketoester formed by condensation of the activated meromycolic chain and the carboxylated acyl chain, upon reduction, leads to the mature mycolate, TMM (trehalose monomycolate). Mycolyltransferase (Ag85) then catalyzes the transfer of a mycolate from TMM to the cell wall arabinogalactan and to other TMMs to form mAGP and TDM (trehalose dimycolate), respectively.

Reactions
* Malonyl-CoA + Acyl-carrier protein => Malonyl-[acyl-carrier protein]. Malonyl-CoA + Acyl-carrier protein <=> CoA + Malonyl-[acyl-carrier protein] (R01626, EC 2.3.1.39). Catalysed by [acyl-carrier-protein] S-malonyltransferase: fabD (NSE_0960).
* Apo-[acyl-carrier protein] => Acyl-carrier protein. CoA + Apo-[acyl-carrier protein] <=> Adenosine 3',5'-bisphosphate + Acyl-carrier protein (R01625, EC 2.7.8.7). Catalysed by holo-[acyl-carrier protein] synthase: acpS (NSE_0962).

Other genes on the map
* acpP (NSE_0452): acyl carrier protein [K02078]
